Protein biosynthesis > organelle machinery > translation elongation > elongation factor (EF-P)
Asparagus officinalis, MapMan bin assignment (PLAZA 5.0)

Identifier: 17.7.4.4
Parent bin: Protein biosynthesis > organelle machinery > translation elongation

Genes assigned to this bin (2):
- evm.TU.AsparagusV1_07.3751.V1.1
- evm.TU.AsparagusV1_08.3351.V1.1
